Organism: Auxenochlorella protothecoides. Proteins placed by automatic annotation (unreviewed entries).

Member: tRNA (guanine(46)-N(7))-methyltransferase (EC 2.1.1.33). Genes: F751_6921 (A0A087SDZ9)
  guanosine(46) in tRNA + S-adenosyl-L-methionine = N(7)-methylguanosine(46) in tRNA + S-adenosyl-L-homocysteine [RHEA:42708]

Pathway: N(7)-methylguanine-tRNA biosynthesis (trna modification) in Auxenochlorella protothecoides.
